Nitrate reduction (assimilation) in Streptomyces spongiae

Class: Nitrogen metabolism. Proteins placed by automatic annotation (unreviewed entries).

Member: assimilatory sulfite reductase (ferredoxin) (EC 1.8.7.1). Genes: nirB (FNH08_37910, A0A5N8XTJ9)
  hydrogen sulfide + 6 oxidized [2Fe-2S]-[ferredoxin] + 3 H2O = sulfite + 6 reduced [2Fe-2S]-[ferredoxin] + 7 H(+) [RHEA:23132]
